Organism: Oropetium thomaeum
Source: MapMan bin assignment (PLAZA 5.0)

Genes assigned to this bin (1):
- Ot_Chr6_g20817

MapMan bin: RNA processing > organelle machinery > RNA modification > C-to-U RNA editing > PPR-type RNA editing factor activities > RNA editing factor (SLG1)
Identifier: 16.11.3.3.4.31
Parent bin: RNA processing > organelle machinery > RNA modification > C-to-U RNA editing > PPR-type RNA editing factor activities
